Ergosterol biosynthesis in Mycena indigotica

Class: Steroid metabolism. Proteins placed by automatic annotation (unreviewed entries).

Other members. Genes: MIND_00058400 (A0A8H6TDF2), MIND_00058300 (A0A8H6WE76)
